TCA cycle II (plants and fungi)

Organism: Brachypodium distachyon
Source: BrachypodiumCyc table of 20230103 (computationally predicted pathway/genome database)

Identifier: PWY-5690
Synonyms: TCA cycle -- aerobic respiration; tricarboxylic acid cycle; citric acid cycle; Szent-Gyorgyi-Krebs cycle; Krebs cycle
Pathway class: TCA cycle
Part of: superpathway of cytosolic glycolysis (plants), pyruvate dehydrogenase and TCA cycle
Evidence in the reference record: computational

Summary (from the reference record of this pathway):
One of the main differences between the eukaryotic TCA cycle (described in this pathway) and the prokaryotic TCA cycle I (prokaryotic) is that the later contains an alternative route between (S)-malate and oxaloacetate, catalyzed by the enzyme malate:quinone oxidoreductase (EC 1.1.99.16). That enzyme is found in some bacteria, but is absence from most eukaryotes, in which the reaction is catalyzed only by the mitochondrial malate dehydrogenase (EC 1.1.1.37). Another difference concerns the enzyme isocitrate dehydrogenase. Prokaryotes possess only an isocitrate dehydrogenase (NADP-dependent) form, which supports both respiration via the TCA cycle and glutamate biosynthesis for anabolic reactions. Eukaryotes, on the other hand, have two types of the enzyme - NADP-dependent forms (EC 1.1.1.42) and NAD-dependent forms (EC 1.1.1.41). It has been shown that the NADP-dependent enzymes are involved primarily in glutamate biosynthesis, while the NAD-dependent enzymes are involved in respiration [PMID 2198251].

Steps:
1. fumarate + H2O <=> (S)-malate (EC 4.2.1.2; FUMHYDR-RXN)
   enzyme: fumarase C, encoded by Bradi1g63020, Bradi3g19220
   follows step 9
2. (S)-malate + NAD+ <=> oxaloacetate + NADH + H+ (EC 1.1.1.37; MALATE-DEH-RXN)
   enzyme: malate dehydrogenase, encoded by Bradi1g07170, Bradi2g15740, Bradi2g45200, Bradi3g28820, Bradi3g37140, Bradi4g00910, Bradi4g02917, Bradi5g17700
   enzyme: (S)-malate dehydrogenase (NAD(+), oxaloacetate-forming), encoded by Bradi1g27000, Bradi3g30230
3. acetyl-CoA + H2O + oxaloacetate => citrate + coenzyme A + H+ (EC 2.3.3.3, 2.3.3.16, 2.3.3.1; CITSYN-RXN)
   enzyme: citrate synthase, encoded by Bradi3g06930, Bradi3g08910
4. citrate <=> cis-aconitate + H2O (EC 4.2.1.3; ACONITATEDEHYDR-RXN)
   enzyme: aconitate hydratase, encoded by Bradi1g42946, Bradi1g75960, Bradi3g15050
5. cis-aconitate + H2O <=> D-threo-isocitrate (EC 4.2.1.3; ACONITATEHYDR-RXN)
   enzyme: aconitate hydratase, encoded by Bradi1g42946, Bradi1g75960, Bradi3g15050
6. NAD+ + D-threo-isocitrate => 2-oxoglutarate + NADH + CO2 (EC 1.1.1.286, 1.1.1.41; ISOCITRATE-DEHYDROGENASE-NAD+-RXN)
   enzyme: isocitrate dehydrogenase, encoded by Bradi3g43300, Bradi3g47680, Bradi5g13490
7. 2-oxoglutarate + coenzyme A + NAD+ => succinyl-CoA + CO2 + NADH (EC 1.2.1.105; 2OXOGLUTARATEDEH-RXN)
   no enzyme is linked to this step in the database
8. succinyl-CoA + ADP + phosphate <=> succinate + coenzyme A + ATP (EC 6.2.1.5; SUCCCOASYN-RXN)
   enzyme: succinyl-CoA synthetase, encoded by Bradi1g23600, Bradi3g49070
9. an electron-transfer quinone + succinate [in] <=> an electron-transfer quinol + fumarate [in] (EC 1.3.5.1; RXN-14971; location: inner membrane (sensu Gram-negative Bacteria))
   enzyme: succinate dehydrogenase, encoded by Bradi1g07020, Bradi1g57930, Bradi3g13980, Bradi4g29071, Bradi4g36150

Genes (27): Bradi1g63020, Bradi3g19220, Bradi1g07170, Bradi2g15740, Bradi2g45200, Bradi3g28820, Bradi3g37140, Bradi4g00910, Bradi4g02917, Bradi5g17700, Bradi1g27000, Bradi3g30230, Bradi3g06930, Bradi3g08910, Bradi1g42946, Bradi1g75960, Bradi3g15050, Bradi3g43300, Bradi3g47680, Bradi5g13490, Bradi1g23600, Bradi3g49070, Bradi1g07020, Bradi1g57930, Bradi3g13980, Bradi4g29071, Bradi4g36150
